Organism: Campylobacter geochelonis. Proteins placed by automatic annotation (unreviewed entries).

Member: acyl phosphate:glycerol-3-phosphate acyltransferase (EC 2.3.1.275). Genes: plsY (ERS672216_00074, A0A128EMV1)
  an acyl phosphate + sn-glycerol 3-phosphate = a 1-acyl-sn-glycero-3-phosphate + phosphate [RHEA:34075]
Member: phosphate acyltransferase (EC 2.3.1.274). Genes: plsX (ERS672216_00082, A0A128ECR1)
  a fatty acyl-[ACP] + phosphate = an acyl phosphate + holo-[ACP] [RHEA:42292]

Pathway: phospholipid metabolism (lipid metabolism) in Campylobacter geochelonis.
